Organism: Spiroplasma sabaudiense Ar-1343. Proteins placed by automatic annotation (unreviewed entries).

Sub-pathway: D-glyceraldehyde 3-phosphate and glycerone phosphate from D-glucose
Step 2 of 4: glucose-6-phosphate isomerase (EC 5.3.1.9). Genes: pgi (SSABA_v1c06250, W6AAE0)
  alpha-D-glucose 6-phosphate = beta-D-fructose 6-phosphate [RHEA:11816]
Step 3 of 4: 6-phosphofructokinase (EC 2.7.1.11). Genes: pfkA (SSABA_v1c01490, W6A9A4)
  beta-D-fructose 6-phosphate + ATP = beta-D-fructose 1,6-bisphosphate + ADP + H(+) [RHEA:16109]

Sub-pathway: D-glyceraldehyde 3-phosphate from glycerone phosphate
Step 1 of 1: triose-phosphate isomerase (EC 5.3.1.1). Genes: tpiA (SSABA_v1c01250, W6A948)
  D-glyceraldehyde 3-phosphate = dihydroxyacetone phosphate [RHEA:18585]

Sub-pathway: pyruvate from D-glyceraldehyde 3-phosphate
Step 2 of 5: phosphoglycerate kinase (EC 2.7.2.3). Genes: pgk (SSABA_v1c06810, W6AA64)
  (2R)-3-phosphoglycerate + ATP = (2R)-3-phospho-glyceroyl phosphate + ADP [RHEA:14801]
Step 3 of 5: phosphoglycerate mutase (2,3-diphosphoglycerate-dependent) (EC 5.4.2.11); phosphoglycerate mutase (2,3-diphosphoglycerate-independent) (EC 5.4.2.12). Genes: pgm (SSABA_v1c01270, W6AIK6)
  (2R)-2-phosphoglycerate = (2R)-3-phosphoglycerate [RHEA:15901]
Step 4 of 5: phosphopyruvate hydratase (EC 4.2.1.11). Genes: eno (SSABA_v1c01450, W6A964)
  (2R)-2-phosphoglycerate = phosphoenolpyruvate + H2O [RHEA:10164]
Step 5 of 5: pyruvate kinase (EC 2.7.1.40). Genes: pyk1 (SSABA_v1c01500, W6A968), pyk2 (SSABA_v1c01530, W6A9K2)
  pyruvate + ATP = phosphoenolpyruvate + ADP + H(+) [RHEA:18157]

Pathway: glycolysis (carbohydrate degradation) in Spiroplasma sabaudiense Ar-1343.
